Organism: Physcomitrium patens
Source: MapMan bin assignment (PLAZA 5.0)

Genes assigned to this bin (4):
LOC112274079, LOC112277571, LOC112293755, LOC112292903

MapMan bin: RNA processing > pre-mRNA splicing > U2-type-intron-specific major spliceosome > U1 small nuclear ribonucleoprotein particle (snRNP) > accessory protein activities > pre-mRNA-processing protein (LUC7)
Identifier: 16.2.1.1.5.2
Parent bin: RNA processing > pre-mRNA splicing > U2-type-intron-specific major spliceosome > U1 small nuclear ribonucleoprotein particle (snRNP) > accessory protein activities
